Organism: Physcomitrium patens
Source: MapMan bin assignment (MapMan store resource 542)

Glutathione S-conjugate transporter (3):
pp3c12_12140v3.1, pp3c15_19920v3.1, pp3c4_10530v3.1

MapMan bin: External stimuli response > toxic compounds > arsenic > vacuolar sequestration
Identifier: 26.7.2.4
Parent bin: External stimuli response > toxic compounds > arsenic
Child terms with annotated genes: External stimuli response > toxic compounds > arsenic > vacuolar sequestration > glutathione S-conjugate transporter (3)
